brassinosteroid biosynthesis II

Organism: Aquilegia coerulea
Source: AcoeruleaCyc enzyme list, placed on PMN pathways by enzyme name (computationally predicted pathway/genome database)

Identifier: PWY-2582
Synonyms: brassinosteroid biosynthesis - C-22 oxidation branch
Pathway class: Brassinosteroid Biosynthesis
Part of: superpathway of C28 brassinosteroid biosynthesis
Linked pathways: 6-deoxotyphasterol -> brassinosteroid biosynthesis I
Evidence in the reference record: experimental
References: PMID 10377996, 12376657, 17138693

Summary (from the reference record of this pathway):
Brassinosteroids are steroidal hormones that regulate the growth and development of plants. Brassinosteroids are C27, C28 and C29 steroids depending on their C-24 alkyl substituents. More than 50 free, naturally occurring brassinosteroids have been identified in plants, of which brassinolide (BL) is the most biologically active C28, and together with its C28 congeners, is distributed widely in the plant kingdom [PMID 15012241]. The biosynthesis pathway of brassinolide was initially elucidated using cultured Catharanthus roseus cells. Extensive metabolic studies suggested parallel-branched brassinolide pathways, namely the early and late C-6 oxidation pathways [PMID 14502988]. It has been proposed that the late C-6 oxidation pathway plays a predominant role in the light, whereas the early C-6 oxidation pathway is dominant in the dark (see brassinosteroid biosynthesis I) [PMID 10982435]. Recent studies suggest that there is a crosstalk between these parallel pathways, implying that they are not totally autonomous. The operation of an early C-22 oxidation branch of the brassinosteroid biosynthetic pathway has also been demonstrated [PMID 12376657]. The existence of this alternative biosynthesis branch has been postulated from the study of the Arabidopsis thaliana sax1 and det2 mutants. This novel bypass pathway is composed of C22-hydroxylated compounds. The sax1 phenotype could be rescued by application of synthetic 22α-hydroxy-campest-4-en-3-one and 22α-hydroxy-5α-campestan-3-one. These compounds have since been detected in planta [PMID 12376657, 11489171]. This C22α-hydroxy pathway seems to be active in the dark as, under those conditions, its compounds can also phenotypically restore dwf4 and det2 [PMID 10377996]. The Arabidopsis DWF4 which encodes a CYP90B1 monooxygenase was subsequently cloned. In vitro kinetic analysis showed that the Km value for campesterol was 9 times lower than that for campestanol, and that the catalytic efficiency (Kcat/Km) for campesterol was 325 times higher than that for campestanol [PMID 16460510]. In Arabidopsis seedlings, the concentration of campesterol was found to be 58 times higher than that of campestanol. Taken together it suggests that campesterol is the major substrate of CYP90B1 and that the C-22 hydroxylation branch is the main route of brassinosteroid biosynthesis in plants (at least in Arabidopsis) [PMID 16460510]. Additional shortcuts by C-23 hydroxylation have also been detected recently [PMID 17138693].

Reactions in order:
1. campesterol => campest-4-en-3β-ol (EC 5.3.3.1; RXN-709)
   no enzyme is linked to this step in the database
2. campest-4-en-3β-ol + NAD+ => campest-4-en-3-one + NADH + H+ (EC 1.1.1.357; RXN-710)
   no enzyme is linked to this step in the database
3. H+ + campest-4-en-3-one + dioxygen + NADPH => (22α)-hydroxy-campest-4-en-3-one + H2O + NADP+ (EC 1.14.13; RXN-4231)
   enzyme: campest-4-en-3-one hydroxylase, encoded by Aqcoe5G389600, Aqcoe6G117800, Aqcoe1G376900
4. H+ + campesterol + dioxygen + NADPH => (22α)-hydroxy-campesterol + H2O + NADP+ (EC 1.14.13; RXN-4225)
   enzyme: campesterol,NADPH:oxygen oxidoreductase, encoded by Aqcoe5G389600, Aqcoe6G117800, Aqcoe1G376900
5. (22α)-hydroxy-campesterol + an oxidized electron carrier => (22α)-hydroxy-campest-4-en-3-one + a reduced two electron carrier (EC 1.1.99; RXN-4226)
   no enzyme is linked to this step in the database
6. H+ + (22α)-hydroxy-campest-4-en-3-one + NADPH => (22S,24R)-22-hydroxy-5α-ergostan-3-one + NADP+ (EC 1.3.1; RXN-4229)
   no enzyme is linked to this step in the database
   follows step 3
7. H+ + campest-4-en-3-one + NADPH => (5α)-campestan-3-one + NADP+ (EC 1.3.1; RXN-711)
   no enzyme is linked to this step in the database
   follows step 2
8. H+ + (5α)-campestan-3-one + dioxygen + NADPH => (22S,24R)-22-hydroxy-5α-ergostan-3-one + H2O + NADP+ (EC 1.14.13; RXN-4230)
   no enzyme is linked to this step in the database
9. (22S,24R)-22-hydroxy-5α-ergostan-3-one + a reduced two electron carrier => 6-deoxocathasterone + an oxidized electron carrier (EC 1.1; RXN-4228)
   no enzyme is linked to this step in the database
   follows step 6
10. (5α)-campestan-3-one + a reduced two electron carrier => campestanol + an oxidized electron carrier (EC 1.1; RXN-712)
   no enzyme is linked to this step in the database
   follows step 7
11. H+ + campestanol + dioxygen + NADPH => 6-deoxocathasterone + H2O + NADP+ (EC 1.14.13; RXN-773)
   enzyme: campestanol hydroxylase, encoded by Aqcoe5G389600, Aqcoe6G117800, Aqcoe1G376900
12. 6-deoxocathasterone + dioxygen + a reduced two electron carrier => 6-deoxoteasterone + H2O + an oxidized electron carrier (EC 1.14.99; RXN-774)
   enzyme: 6-deoxocathasterone hydroxylase, encoded by Aqcoe1G424100
   follows step 9
13. 6-deoxoteasterone + an oxidized electron carrier => 3-dehydro-6-deoxoteasterone + a reduced two electron carrier (EC 1.1; RXN-775)
   no enzyme is linked to this step in the database
14. (22S,24R)-22-hydroxy-5α-ergostan-3-one + dioxygen + NADPH + H+ => 3-dehydro-6-deoxoteasterone + NADP+ + H2O (EC 1.14.13.112; RXN-11101)
   enzyme: (22S)-22-hydroxy-5alpha-campestan-3-one C-23 hydroxylase, encoded by Aqcoe5G448000, Aqcoe6G130300
   follows step 6
15. H+ + (22α)-hydroxy-campest-4-en-3-one + NADPH + dioxygen => (22R,23R)-22,23-dihydroxy-campest-4-en-3-one + NADP+ + H2O (EC 1.14.13; RXN-11530)
   enzyme: (22S)-22-hydroxy-campest-4-en-3-one C-23 hydroxylase, encoded by Aqcoe5G448000, Aqcoe6G130300
   follows step 5
16. H+ + (22α)-hydroxy-campesterol + NADPH + dioxygen => (22R,23R)-22,23-dihydroxycampesterol + NADP+ + H2O (EC 1.14.13; RXN-11529)
   enzyme: (22S)-22-hydroxy-campesterol C-23 hydroxylase, encoded by Aqcoe5G448000, Aqcoe6G130300
   follows step 4
17. (22R,23R)-22,23-dihydroxycampesterol + an oxidized electron carrier => (22R,23R)-22,23-dihydroxy-campest-4-en-3-one + a reduced two electron carrier (EC 1.1.99; RXN-11533)
   no enzyme is linked to this step in the database
18. (22R,23R)-22,23-dihydroxy-campest-4-en-3-one + a reduced two electron carrier => 3-dehydro-6-deoxoteasterone + an oxidized electron carrier (EC 1.1; RXN-11534)
   no enzyme is linked to this step in the database
   follows step 15
19. 3-dehydro-6-deoxoteasterone + a reduced two electron carrier => 6-deoxotyphasterol + an oxidized electron carrier (EC 1.1; RXN-776)
   no enzyme is linked to this step in the database
   follows step 14, 13
20. a reduced two electron carrier + (22S,24R)-22-hydroxy-5α-ergostan-3-one => 3-epi-6-deoxocathasterone + an oxidized electron carrier (EC 1.1.99; RXN-11532)
   no enzyme is linked to this step in the database
   follows step 6
21. H+ + 3-epi-6-deoxocathasterone + NADPH + dioxygen => 6-deoxotyphasterol + NADP+ + H2O (EC 1.14.13; RXN-11531)
   enzyme: 3-epi-6-deoxocathasterone C-23 hydroxylase, encoded by Aqcoe5G448000, Aqcoe6G130300

Genes (6): Aqcoe5G389600, Aqcoe6G117800, Aqcoe1G376900, Aqcoe1G424100, Aqcoe5G448000, Aqcoe6G130300
